Organism: Pseudomonas multiresinivorans. Proteins placed by automatic annotation (unreviewed entries).

Sub-pathway: N-carbamoylputrescine from agmatine
Step 1 of 1: agmatine deiminase (EC 3.5.3.12). Genes: aguA (G4G71_04405, A0A7Z3GNX7), aguA (G4G71_13320, A0A7Z3GQN0)
  agmatine + H2O = N-carbamoylputrescine + NH4(+) [RHEA:18037]

Pathway: putrescine biosynthesis via agmatine pathway (amine and polyamine biosynthesis) in Pseudomonas multiresinivorans.
